GMP biosynthesis in Acetomicrobium mobile DSM 13181

Class: Purine metabolism. Proteins placed by automatic annotation (unreviewed entries).

Sub-pathway: GMP from XMP (L-Gln route)
Step 1 of 1: GMP synthase (glutamine-hydrolyzing) (EC 6.3.5.2). Genes: guaA (Anamo_1610, I4BY48)
  XMP + L-glutamine + ATP + H2O = GMP + L-glutamate + AMP + diphosphate + 2 H(+) [RHEA:11680]
